Pathway: Cobalamin transport and metabolism - Caldalkalibacillus thermarum
KEGG pathway cthu04980
Organism: Caldalkalibacillus thermarum (Prokaryotes > Bacteria > Bacilli > Caldalkalibacillus)
Genes are placed on KEGG's reference pathway by orthology. The organism may not use every step.
Only part of this genome's gene assignments is listed here.
Class: Organismal Systems > Digestive system

[Interactions and regulation (reference wiring, genes placed by orthology)]
- HUR95_16550 [MMAB] activates Cob(II)alamin by binding.
- Cobamide coenzyme binds meaB.

[Genes]
- HUR95_16550: cob(I)yrinic acid a,c-diamide adenosyltransferase [K00798; EC 2.5.1.17]
- meaB (HUR95_01905): GTPase [K07588; EC 3.6.5.-]
